Pathway: Type I polyketide structures - Corallococcus exiguus
KEGG pathway cexi01052
Organism: Corallococcus exiguus (Prokaryotes > Bacteria > Myxococcota > Corallococcus)
Derived from the reference map by orthology, which does not show that the pathway is active here.
Class: Metabolism > Metabolism of terpenoids and polyketides

Genes:
* ACN6A2_24960: non-ribosomal peptide synthetase [K16416]
* ACN6A2_35760: type I polyketide synthase [K20788]
* ACN6A2_35755: acyltransferase domain-containing protein [K15641]
